One subsystem of AGORA2 Anaerotruncus colihominis ERR171260, a genome-scale metabolic model of Anaerotruncus colihominis ERR171260, version 2.01: 130 reactions and 176 genes (part 1 of 2).

reaction | equation | compartment | EC | gene rule | PMID
2-Oxobutanoate transport via proton symport, reversible | 2-Oxobutanoate [extracellular space] + proton [extracellular space] ⇌ 2-Oxobutanoate [cytosol] + proton [cytosol] | several | - | - | -
N-acetylgalactosamine reversible transport via proton symport | N-acetyl-D-galactosamine [extracellular space] + proton [extracellular space] ⇌ N-acetyl-D-galactosamine [cytosol] + proton [cytosol] | several | - | - | -
N-acetylglucosamine transport via proton symport irreversible | N-acetyl-D-glucosamine [extracellular space] + proton [extracellular space] → N-acetyl-D-glucosamine [cytosol] + proton [cytosol] | several | - | - | -
N-Acetyl-D-glucosamine transport via PEP:Pyr PTS | N-acetyl-D-glucosamine [extracellular space] + Phosphoenolpyruvate [cytosol] → N-acetyl-D-glucosamine 6-phosphate(2-) [cytosol] + Pyruvate [cytosol] | several | 2.7.1.69 | unknown gene and ERR171260.contigs.RAST.CDS.2703 and ERR171260.contigs.RAST.CDS.2703 and ERR171260.contigs.RAST.CDS.2701 | -
Transport of Pyruvate Reversible via Proton Symport | proton [extracellular space] + Pyruvate [extracellular space] ⇌ proton [cytosol] + Pyruvate [cytosol] | several | - | - | -
N-acetyl-D-mannosamine proton symport | N-acetyl-D-mannosamine [extracellular space] + proton [extracellular space] ⇌ N-acetyl-D-mannosamine [cytosol] + proton [cytosol] | several | - | - | -
N-acetylneuraminic acid uptake via ABC transporter | N-acetylneuraminate [extracellular space] + ATP [cytosol] + Water [cytosol] → N-acetylneuraminate [cytosol] + ADP [cytosol] + proton [cytosol] + hydrogenphosphate [cytosol] | several | - | - | -
acetate transporter | Acetate [extracellular space] ⇌ Acetate [cytosol] | several | - | - | -
Adenosylcobalamin transport via ABC system | Adenosylcobalamin [extracellular space] + ATP [cytosol] + Water [cytosol] → Adenosylcobalamin [cytosol] + ADP [cytosol] + proton [cytosol] + hydrogenphosphate [cytosol] | several | - | unknown gene and ERR171260.contigs.RAST.CDS.1437 and (ERR171260.contigs.RAST.CDS.799 or ERR171260.contigs.RAST.CDS.1836) | -
L-alanyl-L-aspartate transport via ABC system | L-alanyl-L-aspartate [extracellular space] + ATP [cytosol] + Water [cytosol] → ADP [cytosol] + L-alanyl-L-aspartate [cytosol] + proton [cytosol] + hydrogenphosphate [cytosol] | several | - | (ERR171260.contigs.RAST.CDS.2683 or ERR171260.contigs.RAST.CDS.3066 or ERR171260.contigs.RAST.CDS.3206 or ERR171260.contigs.RAST.CDS.4176 or ERR171260.contigs.RAST.CDS.809) or (ERR171260.contigs.RAST.CDS.3065 or ERR171260.contigs.RAST.CDS.2682 or ERR171260.contigs.RAST.CDS.3205 or ERR171260.contigs.RAST.CDS.4177) or (ERR171260.contigs.RAST.CDS.4180 or ERR171260.contigs.RAST.CDS.837 or ERR171260.contigs.RAST.CDS.2678) or (ERR171260.contigs.RAST.CDS.3931 or ERR171260.contigs.RAST.CDS.3062 or ERR171260.contigs.RAST.CDS.3207) | -
L-alanyl-L-glutamine transport via ABC system | L-alanyl-L-glutamine [extracellular space] + ATP [cytosol] + Water [cytosol] → ADP [cytosol] + L-alanyl-L-glutamine [cytosol] + proton [cytosol] + hydrogenphosphate [cytosol] | several | - | (ERR171260.contigs.RAST.CDS.4176 or ERR171260.contigs.RAST.CDS.809 or ERR171260.contigs.RAST.CDS.3066 or ERR171260.contigs.RAST.CDS.2683 or ERR171260.contigs.RAST.CDS.3206) or (ERR171260.contigs.RAST.CDS.3205 or ERR171260.contigs.RAST.CDS.2682 or ERR171260.contigs.RAST.CDS.3065 or ERR171260.contigs.RAST.CDS.4177) or (ERR171260.contigs.RAST.CDS.837 or ERR171260.contigs.RAST.CDS.4180 or ERR171260.contigs.RAST.CDS.2678) or (ERR171260.contigs.RAST.CDS.3062 or ERR171260.contigs.RAST.CDS.3207 or ERR171260.contigs.RAST.CDS.3931) | -
L-alanyl-L-glutamate transport via ABC system | L-alanyl-L-glutamate [extracellular space] + ATP [cytosol] + Water [cytosol] → ADP [cytosol] + L-alanyl-L-glutamate [cytosol] + proton [cytosol] + hydrogenphosphate [cytosol] | several | - | (ERR171260.contigs.RAST.CDS.4176 or ERR171260.contigs.RAST.CDS.809 or ERR171260.contigs.RAST.CDS.2683 or ERR171260.contigs.RAST.CDS.3066 or ERR171260.contigs.RAST.CDS.3206) or (ERR171260.contigs.RAST.CDS.4177 or ERR171260.contigs.RAST.CDS.3065 or ERR171260.contigs.RAST.CDS.3205 or ERR171260.contigs.RAST.CDS.2682) or (ERR171260.contigs.RAST.CDS.2678 or ERR171260.contigs.RAST.CDS.837 or ERR171260.contigs.RAST.CDS.4180) or (ERR171260.contigs.RAST.CDS.3062 or ERR171260.contigs.RAST.CDS.3207 or ERR171260.contigs.RAST.CDS.3931) | -
L-alanylglycine transport via ABC system | L-alanylglycine [extracellular space] + ATP [cytosol] + Water [cytosol] → ADP [cytosol] + L-alanylglycine [cytosol] + proton [cytosol] + hydrogenphosphate [cytosol] | several | - | (ERR171260.contigs.RAST.CDS.2683 or ERR171260.contigs.RAST.CDS.3066 or ERR171260.contigs.RAST.CDS.3206 or ERR171260.contigs.RAST.CDS.809 or ERR171260.contigs.RAST.CDS.4176) or (ERR171260.contigs.RAST.CDS.3065 or ERR171260.contigs.RAST.CDS.3205 or ERR171260.contigs.RAST.CDS.2682 or ERR171260.contigs.RAST.CDS.4177) or (ERR171260.contigs.RAST.CDS.2678 or ERR171260.contigs.RAST.CDS.837 or ERR171260.contigs.RAST.CDS.4180) or (ERR171260.contigs.RAST.CDS.3931 or ERR171260.contigs.RAST.CDS.3062 or ERR171260.contigs.RAST.CDS.3207) | -
L-alanyl-L-histidine transport via ABC system | L-alanyl-L-histidine [extracellular space] + ATP [cytosol] + Water [cytosol] → ADP [cytosol] + L-alanyl-L-histidine [cytosol] + proton [cytosol] + hydrogenphosphate [cytosol] | several | - | (ERR171260.contigs.RAST.CDS.4176 or ERR171260.contigs.RAST.CDS.809 or ERR171260.contigs.RAST.CDS.3066 or ERR171260.contigs.RAST.CDS.2683 or ERR171260.contigs.RAST.CDS.3206) or (ERR171260.contigs.RAST.CDS.3065 or ERR171260.contigs.RAST.CDS.3205 or ERR171260.contigs.RAST.CDS.2682 or ERR171260.contigs.RAST.CDS.4177) or (ERR171260.contigs.RAST.CDS.4180 or ERR171260.contigs.RAST.CDS.837 or ERR171260.contigs.RAST.CDS.2678) or (ERR171260.contigs.RAST.CDS.3207 or ERR171260.contigs.RAST.CDS.3062 or ERR171260.contigs.RAST.CDS.3931) | -
L-alanyl-L-leucine transport via ABC system | L-alanyl-L-leucine [extracellular space] + ATP [cytosol] + Water [cytosol] → ADP [cytosol] + L-alanyl-L-leucine [cytosol] + proton [cytosol] + hydrogenphosphate [cytosol] | several | - | (ERR171260.contigs.RAST.CDS.3206 or ERR171260.contigs.RAST.CDS.3066 or ERR171260.contigs.RAST.CDS.2683 or ERR171260.contigs.RAST.CDS.4176 or ERR171260.contigs.RAST.CDS.809) or (ERR171260.contigs.RAST.CDS.4177 or ERR171260.contigs.RAST.CDS.3065 or ERR171260.contigs.RAST.CDS.3205 or ERR171260.contigs.RAST.CDS.2682) or (ERR171260.contigs.RAST.CDS.2678 or ERR171260.contigs.RAST.CDS.4180 or ERR171260.contigs.RAST.CDS.837) or (ERR171260.contigs.RAST.CDS.3207 or ERR171260.contigs.RAST.CDS.3062 or ERR171260.contigs.RAST.CDS.3931) | -
L-alanyl-L-threonine transport via ABC system | L-alanyl-L-threonine [extracellular space] + ATP [cytosol] + Water [cytosol] → ADP [cytosol] + L-alanyl-L-threonine [cytosol] + proton [cytosol] + hydrogenphosphate [cytosol] | several | - | (ERR171260.contigs.RAST.CDS.2683 or ERR171260.contigs.RAST.CDS.3066 or ERR171260.contigs.RAST.CDS.3206 or ERR171260.contigs.RAST.CDS.4176 or ERR171260.contigs.RAST.CDS.809) or (ERR171260.contigs.RAST.CDS.4177 or ERR171260.contigs.RAST.CDS.3065 or ERR171260.contigs.RAST.CDS.2682 or ERR171260.contigs.RAST.CDS.3205) or (ERR171260.contigs.RAST.CDS.2678 or ERR171260.contigs.RAST.CDS.837 or ERR171260.contigs.RAST.CDS.4180) or (ERR171260.contigs.RAST.CDS.3931 or ERR171260.contigs.RAST.CDS.3207 or ERR171260.contigs.RAST.CDS.3062) | -
L-Alanine Reversible Transport via Proton Symport | L-alanine [extracellular space] + proton [extracellular space] ⇌ L-alanine [cytosol] + proton [cytosol] | several | - | - | -
Allatoin transport in via proton symport | Allantoin [extracellular space] + proton [extracellular space] ⇌ Allantoin [cytosol] + proton [cytosol] | several | - | ERR171260.contigs.RAST.CDS.2141 or ERR171260.contigs.RAST.CDS.644 or ERR171260.contigs.RAST.CDS.4194 | -
arbutin transport via PEP:Pyr PTS | Arbutin [extracellular space] + Phosphoenolpyruvate [cytosol] → Arbutin 6-phosphate [cytosol] + Pyruvate [cytosol] | several | - | unknown gene and ERR171260.contigs.RAST.CDS.2700 and ERR171260.contigs.RAST.CDS.2700 and ERR171260.contigs.RAST.CDS.2700 and ERR171260.contigs.RAST.CDS.2701 | -
L-arabinose transport via ABC system | L-arabinose [extracellular space] + ATP [cytosol] + Water [cytosol] → ADP [cytosol] + L-arabinose [cytosol] + proton [cytosol] + hydrogenphosphate [cytosol] | several | 3.6.3.17 | ERR171260.contigs.RAST.CDS.4214 or ERR171260.contigs.RAST.CDS.2329 or ERR171260.contigs.RAST.CDS.2330 or ERR171260.contigs.RAST.CDS.2331 | -
arsenite transport via diffusion | arsenite [extracellular space] ⇌ arsenite [cytosol] | several | - | ERR171260.contigs.RAST.CDS.3678 or ERR171260.contigs.RAST.CDS.3071 | -
Arsenate transport via permease | arsenate [extracellular space] ⇌ arsenate [cytosol] | several | - | ERR171260.contigs.RAST.CDS.3678 or ERR171260.contigs.RAST.CDS.3071 | -
Transport of (R)-3-hydroxybutanoate [extraorganism-cytosol](passive) | (R)-3-hydroxybutyrate [extracellular space] ⇌ (R)-3-hydroxybutyrate [cytosol] | several | - | ERR171260.contigs.RAST.CDS.791 | -
Butyrate Transport via Proton Symport, Reversible | Butyrate [extracellular space] + proton [extracellular space] ⇌ Butyrate [cytosol] + proton [cytosol] | several | - | - | -
Calcium transport via proton antiport, irreversible | calcium(2+) [extracellular space] + proton [cytosol] → calcium(2+) [cytosol] + proton [extracellular space] | several | - | - | -
Cob(1)alamin transport via ABC system | ATP [cytosol] + Cob(I)alamin [extracellular space] + Water [cytosol] → ADP [cytosol] + Cob(I)alamin [cytosol] + proton [cytosol] + hydrogenphosphate [cytosol] | several | 3.6.3.33 | (ERR171260.contigs.RAST.CDS.1836 or ERR171260.contigs.RAST.CDS.799) and ERR171260.contigs.RAST.CDS.1437 and unknown genes | -
Cob(II)alamin transport via ABC system | ATP [cytosol] + Cob(II)alamin [extracellular space] + Water [cytosol] → ADP [cytosol] + Cob(II)alamin [cytosol] + proton [cytosol] + hydrogenphosphate [cytosol] | several | - | (ERR171260.contigs.RAST.CDS.799 or ERR171260.contigs.RAST.CDS.1836) and unknown gene and ERR171260.contigs.RAST.CDS.1437 | -
cadmium transport out via ABC system | ATP [cytosol] + Cadmium [cytosol] + Water [cytosol] → ADP [cytosol] + Cadmium [extracellular space] + proton [cytosol] + hydrogenphosphate [cytosol] | several | 3.6.3.3, 3.6.3.46 | ERR171260.contigs.RAST.CDS.371 or ERR171260.contigs.RAST.CDS.2177 or ERR171260.contigs.RAST.CDS.1647 or ERR171260.contigs.RAST.CDS.2783 or ERR171260.contigs.RAST.CDS.1634 or ERR171260.contigs.RAST.CDS.2180 or ERR171260.contigs.RAST.CDS.568 | -
Cellobiose transport via ATP transporter | ATP [cytosol] + cellobiose [extracellular space] + Water [cytosol] → ADP [cytosol] + cellobiose [cytosol] + proton [cytosol] + hydrogenphosphate [cytosol] | several | - | - | -
L-cysteinylglycine transport via ABC system | ATP [cytosol] + L-cysteinylglycine [extracellular space] + Water [cytosol] → ADP [cytosol] + L-cysteinylglycine [cytosol] + proton [cytosol] + hydrogenphosphate [cytosol] | several | - | (ERR171260.contigs.RAST.CDS.2683 or ERR171260.contigs.RAST.CDS.3066 or ERR171260.contigs.RAST.CDS.3206 or ERR171260.contigs.RAST.CDS.4176 or ERR171260.contigs.RAST.CDS.809) or (ERR171260.contigs.RAST.CDS.4177 or ERR171260.contigs.RAST.CDS.2682 or ERR171260.contigs.RAST.CDS.3205 or ERR171260.contigs.RAST.CDS.3065) or (ERR171260.contigs.RAST.CDS.2678 or ERR171260.contigs.RAST.CDS.837 or ERR171260.contigs.RAST.CDS.4180) or (ERR171260.contigs.RAST.CDS.3062 or ERR171260.contigs.RAST.CDS.3207 or ERR171260.contigs.RAST.CDS.3931) | -
CO2 Transporter via Diffusion | Carbon dioxide [extracellular space] ⇌ Carbon dioxide [cytosol] | several | - | - | -
cobalt transport in/out via permease (no H+) | Co2+ [cytosol] ⇌ Co2+ [extracellular space] | several | - | ERR171260.contigs.RAST.CDS.525 or ERR171260.contigs.RAST.CDS.2556 | -
chromate transport out via proton antiport | chromate [cytosol] + proton [extracellular space] ⇌ chromate [extracellular space] + proton [cytosol] | several | - | ERR171260.contigs.RAST.CDS.1685 or ERR171260.contigs.RAST.CDS.3093 or ERR171260.contigs.RAST.CDS.1684 or ERR171260.contigs.RAST.CDS.3094 | -
cytosine transport in via proton symport | cytosine [extracellular space] + proton [extracellular space] → cytosine [cytosol] + proton [cytosol] | several | - | ERR171260.contigs.RAST.CDS.2141 or ERR171260.contigs.RAST.CDS.644 or ERR171260.contigs.RAST.CDS.4194 | -
M-diaminopimelic acid ABC transport | meso-2,6-Diaminoheptanedioate [extracellular space] + ATP [cytosol] + Water [cytosol] → meso-2,6-Diaminoheptanedioate [cytosol] + ADP [cytosol] + proton [cytosol] + hydrogenphosphate [cytosol] | several | - | - | -
2-dehydro-3-deoxy-D-gluconate transport via proton symport, reversible | 2-Dehydro-3-deoxy-D-gluconate [extracellular space] + proton [extracellular space] ⇌ 2-Dehydro-3-deoxy-D-gluconate [cytosol] + proton [cytosol] | several | - | ERR171260.contigs.RAST.CDS.3164 | -
Dextrin uptake via ABC transporter | ATP [cytosol] + Dextrin [extracellular space] + Water [cytosol] → ADP [cytosol] + Dextrin [cytosol] + proton [cytosol] + hydrogenphosphate [cytosol] | several | - | - | -
Deoxyribose transport via ABC system | ATP [cytosol] + 2-deoxy-D-ribose [extracellular space] + Water [cytosol] → ADP [cytosol] + 2-deoxy-D-ribose [cytosol] + proton [cytosol] + hydrogenphosphate [cytosol] | several | - | (ERR171260.contigs.RAST.CDS.3151 or ERR171260.contigs.RAST.CDS.3844 or ERR171260.contigs.RAST.CDS.3661) and unknown gene and (ERR171260.contigs.RAST.CDS.3832 or ERR171260.contigs.RAST.CDS.3845 or ERR171260.contigs.RAST.CDS.3150 or ERR171260.contigs.RAST.CDS.515 or ERR171260.contigs.RAST.CDS.3831 or ERR171260.contigs.RAST.CDS.1281 or ERR171260.contigs.RAST.CDS.3883 or ERR171260.contigs.RAST.CDS.1974 or ERR171260.contigs.RAST.CDS.3881 or ERR171260.contigs.RAST.CDS.2136 or ERR171260.contigs.RAST.CDS.3659 or ERR171260.contigs.RAST.CDS.1120 or ERR171260.contigs.RAST.CDS.2429 or ERR171260.contigs.RAST.CDS.1069 or ERR171260.contigs.RAST.CDS.1987) and (ERR171260.contigs.RAST.CDS.3599 or ERR171260.contigs.RAST.CDS.660 or ERR171260.contigs.RAST.CDS.1975 or ERR171260.contigs.RAST.CDS.1070 or ERR171260.contigs.RAST.CDS.2137 or ERR171260.contigs.RAST.CDS.3833 or ERR171260.contigs.RAST.CDS.3839 or ERR171260.contigs.RAST.CDS.1121 or ERR171260.contigs.RAST.CDS.3884 or ERR171260.contigs.RAST.CDS.1828 or ERR171260.contigs.RAST.CDS.3660 or ERR171260.contigs.RAST.CDS.1282 or ERR171260.contigs.RAST.CDS.3846 or ERR171260.contigs.RAST.CDS.3864 or ERR171260.contigs.RAST.CDS.3003 or ERR171260.contigs.RAST.CDS.514) | -
iron (II) transport via ABC system | ATP [cytosol] + Fe2+ [extracellular space] + Water [cytosol] → ADP [cytosol] + Fe2+ [cytosol] + proton [cytosol] + hydrogenphosphate [cytosol] | several | - | ERR171260.contigs.RAST.CDS.1881 or ERR171260.contigs.RAST.CDS.2173 or ERR171260.contigs.RAST.CDS.1869 or ERR171260.contigs.RAST.CDS.2690 or ERR171260.contigs.RAST.CDS.2063 | -
iron (III) transport via ABC system | ATP [cytosol] + Fe3+ [extracellular space] + Water [cytosol] → ADP [cytosol] + Fe3+ [cytosol] + proton [cytosol] + hydrogenphosphate [cytosol] | several | 3.6.3.30 | - | -
iron (III) dicitrate transport via ABC system | ATP [cytosol] + 2 Citrate [extracellular space] + Fe3+ [extracellular space] + Water [cytosol] → ADP [cytosol] + 2 Citrate [cytosol] + Fe3+ [cytosol] + proton [cytosol] + hydrogenphosphate [cytosol] | several | - | ERR171260.contigs.RAST.CDS.994 | -
Folate Transport via Proton Symport | Folate [extracellular space] + proton [extracellular space] ⇌ Folate [cytosol] + proton [cytosol] | several | - | - | -
D-fructose transport via PEP:Pyr PTS | D-Fructose [extracellular space] + Phosphoenolpyruvate [cytosol] → D-Fructose 1-phosphate [cytosol] + Pyruvate [cytosol] | several | - | unknown gene and ERR171260.contigs.RAST.CDS.2701 and unknown genes | -
fumarate reversible transport via symport | Fumarate [extracellular space] + proton [extracellular space] ⇌ Fumarate [cytosol] + proton [cytosol] | several | - | ERR171260.contigs.RAST.CDS.3986 or ERR171260.contigs.RAST.CDS.1081 | -
Galactitol transport via PEP:Pyr PTS | galactitol [extracellular space] + Phosphoenolpyruvate [cytosol] → Galactitol 1-phosphate [cytosol] + Pyruvate [cytosol] | several | - | unknown genes and ERR171260.contigs.RAST.CDS.2701 | -
galacturonate transport in via proton symport | D-Galacturonate [cytosol] + proton [cytosol] ⇌ D-Galacturonate [extracellular space] + proton [extracellular space] | several | - | - | -
D-galactose transport via ABC system | ATP [cytosol] + D-Galactose [extracellular space] + Water [cytosol] → ADP [cytosol] + D-Galactose [cytosol] + proton [cytosol] + hydrogenphosphate [cytosol] | several | 3.6.3.17 | (ERR171260.contigs.RAST.CDS.573 or ERR171260.contigs.RAST.CDS.580) and ERR171260.contigs.RAST.CDS.578 and ERR171260.contigs.RAST.CDS.577 | -
D-glucosamine transport via PEP:Pyr PTS | D-Glucosamine [extracellular space] + Phosphoenolpyruvate [cytosol] → D-Glucosamine 6-phosphate [cytosol] + Pyruvate [cytosol] | several | - | unknown gene and ERR171260.contigs.RAST.CDS.2701 | -
D-glucose transport via ABC system | ATP [cytosol] + D-glucose [extracellular space] + Water [cytosol] → ADP [cytosol] + D-glucose [cytosol] + proton [cytosol] + hydrogenphosphate [cytosol] | several | 3.6.3.17 | ERR171260.contigs.RAST.CDS.4214 | -
D-glucose transport via PEP:Pyr PTS | D-glucose [extracellular space] + Phosphoenolpyruvate [cytosol] → D-Glucose 6-phosphate [cytosol] + Pyruvate [cytosol] | several | - | unknown genes and ERR171260.contigs.RAST.CDS.2701 | -
L-glutamine transport via ABC system | ATP [cytosol] + L-glutamine [extracellular space] + Water [cytosol] → ADP [cytosol] + L-glutamine [cytosol] + proton [cytosol] + hydrogenphosphate [cytosol] | several | 3.6.3.21 | (ERR171260.contigs.RAST.CDS.3413 or ERR171260.contigs.RAST.CDS.3412) and unknown genes | -
Glycyl-L-asparagine transport via ABC system | ATP [cytosol] + Glycyl-L-asparagine [extracellular space] + Water [cytosol] → ADP [cytosol] + Glycyl-L-asparagine [cytosol] + proton [cytosol] + hydrogenphosphate [cytosol] | several | - | (ERR171260.contigs.RAST.CDS.809 or ERR171260.contigs.RAST.CDS.4176 or ERR171260.contigs.RAST.CDS.3066 or ERR171260.contigs.RAST.CDS.2683 or ERR171260.contigs.RAST.CDS.3206) or (ERR171260.contigs.RAST.CDS.3065 or ERR171260.contigs.RAST.CDS.3205 or ERR171260.contigs.RAST.CDS.2682 or ERR171260.contigs.RAST.CDS.4177) or (ERR171260.contigs.RAST.CDS.2678 or ERR171260.contigs.RAST.CDS.4180 or ERR171260.contigs.RAST.CDS.837) or (ERR171260.contigs.RAST.CDS.3207 or ERR171260.contigs.RAST.CDS.3062 or ERR171260.contigs.RAST.CDS.3931) | -
Glycyl-L-aspartate transport via ABC system | ATP [cytosol] + Glycyl-L-aspartate [extracellular space] + Water [cytosol] → ADP [cytosol] + Glycyl-L-aspartate [cytosol] + proton [cytosol] + hydrogenphosphate [cytosol] | several | - | (ERR171260.contigs.RAST.CDS.809 or ERR171260.contigs.RAST.CDS.4176 or ERR171260.contigs.RAST.CDS.3066 or ERR171260.contigs.RAST.CDS.2683 or ERR171260.contigs.RAST.CDS.3206) or (ERR171260.contigs.RAST.CDS.4177 or ERR171260.contigs.RAST.CDS.3065 or ERR171260.contigs.RAST.CDS.2682 or ERR171260.contigs.RAST.CDS.3205) or (ERR171260.contigs.RAST.CDS.837 or ERR171260.contigs.RAST.CDS.4180 or ERR171260.contigs.RAST.CDS.2678) or (ERR171260.contigs.RAST.CDS.3062 or ERR171260.contigs.RAST.CDS.3207 or ERR171260.contigs.RAST.CDS.3931) | -
Gly-Cys ABC transporter | ATP [cytosol] + Gly-Cys [extracellular space] + Water [cytosol] → ADP [cytosol] + Gly-Cys [cytosol] + proton [cytosol] + hydrogenphosphate [cytosol] | several | - | (ERR171260.contigs.RAST.CDS.2683 or ERR171260.contigs.RAST.CDS.3066 or ERR171260.contigs.RAST.CDS.3206 or ERR171260.contigs.RAST.CDS.809 or ERR171260.contigs.RAST.CDS.4176) or (ERR171260.contigs.RAST.CDS.4177 or ERR171260.contigs.RAST.CDS.2682 or ERR171260.contigs.RAST.CDS.3205 or ERR171260.contigs.RAST.CDS.3065) or (ERR171260.contigs.RAST.CDS.2678 or ERR171260.contigs.RAST.CDS.837 or ERR171260.contigs.RAST.CDS.4180) or (ERR171260.contigs.RAST.CDS.3931 or ERR171260.contigs.RAST.CDS.3062 or ERR171260.contigs.RAST.CDS.3207) | -
Glycyl-L-glutamine transport via ABC system | ATP [cytosol] + Glycyl-L-glutamine [extracellular space] + Water [cytosol] → ADP [cytosol] + Glycyl-L-glutamine [cytosol] + proton [cytosol] + hydrogenphosphate [cytosol] | several | - | (ERR171260.contigs.RAST.CDS.4176 or ERR171260.contigs.RAST.CDS.809 or ERR171260.contigs.RAST.CDS.2683 or ERR171260.contigs.RAST.CDS.3066 or ERR171260.contigs.RAST.CDS.3206) or (ERR171260.contigs.RAST.CDS.4177 or ERR171260.contigs.RAST.CDS.3065 or ERR171260.contigs.RAST.CDS.2682 or ERR171260.contigs.RAST.CDS.3205) or (ERR171260.contigs.RAST.CDS.4180 or ERR171260.contigs.RAST.CDS.837 or ERR171260.contigs.RAST.CDS.2678) or (ERR171260.contigs.RAST.CDS.3062 or ERR171260.contigs.RAST.CDS.3207 or ERR171260.contigs.RAST.CDS.3931) | -
Glycyl-L-glutamate transport via ABC system | ATP [cytosol] + Glycyl-L-glutamate [extracellular space] + Water [cytosol] → ADP [cytosol] + Glycyl-L-glutamate [cytosol] + proton [cytosol] + hydrogenphosphate [cytosol] | several | - | (ERR171260.contigs.RAST.CDS.3066 or ERR171260.contigs.RAST.CDS.2683 or ERR171260.contigs.RAST.CDS.3206 or ERR171260.contigs.RAST.CDS.809 or ERR171260.contigs.RAST.CDS.4176) or (ERR171260.contigs.RAST.CDS.4177 or ERR171260.contigs.RAST.CDS.3065 or ERR171260.contigs.RAST.CDS.3205 or ERR171260.contigs.RAST.CDS.2682) or (ERR171260.contigs.RAST.CDS.4180 or ERR171260.contigs.RAST.CDS.837 or ERR171260.contigs.RAST.CDS.2678) or (ERR171260.contigs.RAST.CDS.3931 or ERR171260.contigs.RAST.CDS.3062 or ERR171260.contigs.RAST.CDS.3207) | -
Transport of Glycylleucine by the Apical Pept1 Amino Acid Transporters | Glycylleucine [extracellular space] + proton [extracellular space] → Glycylleucine [cytosol] + proton [cytosol] | several | - | (ERR171260.contigs.RAST.CDS.2683 or ERR171260.contigs.RAST.CDS.3066 or ERR171260.contigs.RAST.CDS.3206 or ERR171260.contigs.RAST.CDS.4176 or ERR171260.contigs.RAST.CDS.809) or (ERR171260.contigs.RAST.CDS.4177 or ERR171260.contigs.RAST.CDS.2682 or ERR171260.contigs.RAST.CDS.3205 or ERR171260.contigs.RAST.CDS.3065) or (ERR171260.contigs.RAST.CDS.837 or ERR171260.contigs.RAST.CDS.4180 or ERR171260.contigs.RAST.CDS.2678) or (ERR171260.contigs.RAST.CDS.3062 or ERR171260.contigs.RAST.CDS.3207 or ERR171260.contigs.RAST.CDS.3931) | -
Glycyl-L-methionine transport via ABC system | ATP [cytosol] + Glycyl-L-methionine [extracellular space] + Water [cytosol] → ADP [cytosol] + Glycyl-L-methionine [cytosol] + proton [cytosol] + hydrogenphosphate [cytosol] | several | - | (ERR171260.contigs.RAST.CDS.3206 or ERR171260.contigs.RAST.CDS.3066 or ERR171260.contigs.RAST.CDS.2683 or ERR171260.contigs.RAST.CDS.809 or ERR171260.contigs.RAST.CDS.4176) or (ERR171260.contigs.RAST.CDS.3065 or ERR171260.contigs.RAST.CDS.3205 or ERR171260.contigs.RAST.CDS.2682 or ERR171260.contigs.RAST.CDS.4177) or (ERR171260.contigs.RAST.CDS.4180 or ERR171260.contigs.RAST.CDS.837 or ERR171260.contigs.RAST.CDS.2678) or (ERR171260.contigs.RAST.CDS.3062 or ERR171260.contigs.RAST.CDS.3207 or ERR171260.contigs.RAST.CDS.3931) | -
Glycyl-L-phenylalanine transport via ABC system | ATP [cytosol] + Glycylphenylalanine [extracellular space] + Water [cytosol] → ADP [cytosol] + Glycylphenylalanine [cytosol] + proton [cytosol] + hydrogenphosphate [cytosol] | several | - | (ERR171260.contigs.RAST.CDS.4176 or ERR171260.contigs.RAST.CDS.809 or ERR171260.contigs.RAST.CDS.2683 or ERR171260.contigs.RAST.CDS.3066 or ERR171260.contigs.RAST.CDS.3206) or (ERR171260.contigs.RAST.CDS.4177 or ERR171260.contigs.RAST.CDS.3205 or ERR171260.contigs.RAST.CDS.2682 or ERR171260.contigs.RAST.CDS.3065) or (ERR171260.contigs.RAST.CDS.2678 or ERR171260.contigs.RAST.CDS.837 or ERR171260.contigs.RAST.CDS.4180) or (ERR171260.contigs.RAST.CDS.3931 or ERR171260.contigs.RAST.CDS.3207 or ERR171260.contigs.RAST.CDS.3062) | -
Glycyl-L-proline transport via ABC system | ATP [cytosol] + Glycylproline [extracellular space] + Water [cytosol] → ADP [cytosol] + Glycylproline [cytosol] + proton [cytosol] + hydrogenphosphate [cytosol] | several | - | (ERR171260.contigs.RAST.CDS.3206 or ERR171260.contigs.RAST.CDS.3066 or ERR171260.contigs.RAST.CDS.2683 or ERR171260.contigs.RAST.CDS.4176 or ERR171260.contigs.RAST.CDS.809) or (ERR171260.contigs.RAST.CDS.4177 or ERR171260.contigs.RAST.CDS.3065 or ERR171260.contigs.RAST.CDS.2682 or ERR171260.contigs.RAST.CDS.3205) or (ERR171260.contigs.RAST.CDS.2678 or ERR171260.contigs.RAST.CDS.837 or ERR171260.contigs.RAST.CDS.4180) or (ERR171260.contigs.RAST.CDS.3931 or ERR171260.contigs.RAST.CDS.3207 or ERR171260.contigs.RAST.CDS.3062) | -

Subsystem: Transport, extracellular